Gluconeogenesis in Thinocorus orbignyianus

Class: Carbohydrate biosynthesis. Proteins placed by automatic annotation (unreviewed entries).

Member: phosphoenolpyruvate carboxykinase (GTP) (EC 4.1.1.32). Genes: Pck1 (THIORB_R11562, A0A7L1XVN0)
  oxaloacetate + GTP = phosphoenolpyruvate + GDP + CO2 [RHEA:10388]
  L-seryl-[protein] + GTP = O-phospho-L-seryl-[protein] + GDP + H(+) [RHEA:64020]
Member: fructose-bisphosphatase (EC 3.1.3.11). Genes: Fbp2 (THIORB_R02628, A0A7L1X3K8), Fbp1 (THIORB_R02627, A0A7L1X5R7)
  beta-D-fructose 1,6-bisphosphate + H2O = beta-D-fructose 6-phosphate + phosphate [RHEA:11064]
Member: glucose-6-phosphatase (EC 3.1.3.9). Genes: G6pc (THIORB_R03062, A0A7L1X2V8), G6pc2 (THIORB_R00115, A0A7L1XP25)
  D-glucose 6-phosphate + H2O = D-glucose + phosphate [RHEA:16689]
Member: triose-phosphate isomerase (EC 5.3.1.1); methylglyoxal synthase (EC 4.2.3.3). Genes: Tpi1 (THIORB_R11708, A0A7L1X700)
  D-glyceraldehyde 3-phosphate = dihydroxyacetone phosphate [RHEA:18585]
  dihydroxyacetone phosphate = methylglyoxal + phosphate [RHEA:17937]
